EMBL GEMs Nonlabens ulvanivorans PLR: Purine and Pyrimidine Biosynthesis
Organism: Nonlabens ulvanivorans PLR
23 reactions and 20 genes.
The model file names no subsystems; reactions are grouped by the subsystem or pathway that their identifiers have in BiGG, VMH, KEGG or MetaCyc, so a group may be only a fragment of its pathway.

reaction | equation | compartment | EC | gene rule | PMID
ADSS: Adenylosuccinate synthase | L-Aspartate + GTP + IMP -> N6-(1,2-Dicarboxyethyl)-AMP + GDP + 2 H+ + Phosphate | cytosol | 6.3.4.4 | WP_036580632.1 | -
ADSL1r: Adenylsuccinate lyase | N6-(1,2-Dicarboxyethyl)-AMP <-> AMP + Fumarate | cytosol | 4.3.2.2 | WP_036584587.1 | -
ADSL2r: Adenylosuccinate lyase | (S)-2-[5-Amino-1-(5-phospho-D-ribosyl)imidazole-4-carboxamido]succinate <-> 5-Amino-1-(5-Phospho-D-ribosyl)imidazole-4-carboxamide + Fumarate | cytosol | 4.3.2.2 | WP_036584587.1 | -
AICART: Phosphoribosylaminoimidazolecarboxamide formyltransferase | 10-Formyltetrahydrofolate + 5-Amino-1-(5-Phospho-D-ribosyl)imidazole-4-carboxamide <-> 5-Formamido-1-(5-phospho-D-ribosyl)imidazole-4-carboxamide + 5,6,7,8-Tetrahydrofolate | cytosol | 2.1.2.3 | WP_036582357.1 | -
IMPC: IMP cyclohydrolase | H2O + IMP <-> 5-Formamido-1-(5-phospho-D-ribosyl)imidazole-4-carboxamide | cytosol | 3.5.4.10 | WP_036582357.1 | -
GARFT: Phosphoribosylglycinamide formyltransferase | 10-Formyltetrahydrofolate + N1-(5-Phospho-D-ribosyl)glycinamide <-> N2-Formyl-N1-(5-phospho-D-ribosyl)glycinamide + H+ + 5,6,7,8-Tetrahydrofolate | cytosol | 2.1.2.2 | WP_036582806.1 | -
PRFGS: Phosphoribosylformylglycinamidine synthase | ATP + N2-Formyl-N1-(5-phospho-D-ribosyl)glycinamide + L-Glutamine + H2O -> ADP + 2-(Formamido)-N1-(5-phospho-D-ribosyl)acetamidine + L-Glutamate + H+ + Phosphate | cytosol | 6.3.5.3 | WP_036580610.1 | -
PRAIS: Phosphoribosylaminoimidazole synthase | ATP + 2-(Formamido)-N1-(5-phospho-D-ribosyl)acetamidine -> ADP + 5-amino-1-(5-phospho-D-ribosyl)imidazole + 2 H+ + Phosphate | cytosol | 6.3.3.1 | WP_036581195.1 | -
ASPCT: Aspartate carbamoyltransferase | L-Aspartate + Carbamoyl phosphate -> N-Carbamoyl-L-aspartate + H+ + Phosphate | cytosol | 2.1.3.2 | R1T42_RS04020 [WP_006795044_1] | -
DHORTS: Dihydroorotase | (S)-Dihydroorotate + H2O <-> N-Carbamoyl-L-aspartate + H+ | cytosol | 3.5.2.3 | WP_036579081.1 or WP_036583961.1 | -
CTPS2: CTP synthase (glutamine) | ATP + L-Glutamine + H2O + UTP -> ADP + CTP + L-Glutamate + 2 H+ + Phosphate | cytosol | 6.3.4.2 | pyrG [WP_036584689_1] | -
DHORD2: Dihydoorotic acid dehydrogenase (quinone8) | (S)-Dihydroorotate + Ubiquinone-8 -> Orotate + Ubiquinol-8 | cytosol | - | WP_036581655.1 | -
ORPT: Orotate phosphoribosyltransferase | Orotidine 5'-phosphate + Diphosphate <-> Orotate + 5-Phospho-alpha-D-ribose 1-diphosphate | cytosol | 2.4.2.10 | pyrE [WP_036580265_1] | -
GLUPRT: Glutamine phosphoribosyldiphosphate amidotransferase | L-Glutamine + H2O + 5-Phospho-alpha-D-ribose 1-diphosphate -> L-Glutamate + Diphosphate + 5-Phospho-beta-D-ribosylamine | cytosol | 2.4.2.14 | WP_036582816.1 | -
PRAGSr: Phosphoribosylglycinamide synthase | ATP + Glycine + 5-Phospho-beta-D-ribosylamine <-> ADP + N1-(5-Phospho-D-ribosyl)glycinamide + H+ + Phosphate | cytosol | 6.3.4.13 | WP_036583206.1 | -
DHORD5: Dihydroorotic acid (menaquinone-8) | (S)-Dihydroorotate + Menaquinone 8 -> Menaquinol 8 + Orotate | cytosol | - | WP_036581655.1 | -
DHORDi: Dihydoorotic acid dehydrogenase  irreversible | (S)-Dihydroorotate + O2 -> Hydrogen peroxide + Orotate | cytosol | 1.3.99.11 | WP_036581655.1 | -
IMPD: IMP dehydrogenase | H2O + IMP + Nicotinamide adenine dinucleotide -> H+ + Nicotinamide adenine dinucleotide - reduced + Xanthosine 5'-phosphate | cytosol | 1.1.1.205 | guaB [WP_036581514_1] or R1T42_RS13225 [WP_036582725_1] | -
GMPS: GMP synthase | ATP + Ammonium + Xanthosine 5'-phosphate -> AMP + GMP + 2 H+ + Diphosphate | cytosol | 6.3.5.2 | guaA [WP_036584681_1] | -
GK2: Guanylate kinase  GMPdATP | DATP + GMP <-> DADP + GDP | cytosol | 2.7.4.8 | gmk [WP_036582845_1] | -
GMPS2: GMP synthase | ATP + L-Glutamine + H2O + Xanthosine 5'-phosphate -> AMP + L-Glutamate + GMP + 2 H+ + Diphosphate | cytosol | 6.3.5.2 | guaA [WP_036584681_1] | -
OMPDC: Orotidine-5'-phosphate decarboxylase | H+ + Orotidine 5'-phosphate -> CO2 + UMP | cytosol | 4.1.1.23 | WP_036581200.1 | -
PRASCSi: Phosphoribosylaminoimidazolesuccinocarboxamide synthase | 5-amino-1-(5-phospho-D-ribosyl)imidazole-4-carboxylate + L-Aspartate + ATP -> (S)-2-[5-Amino-1-(5-phospho-D-ribosyl)imidazole-4-carboxamido]succinate + ADP + H+ + Phosphate | cytosol | 6.3.2.6 | WP_036580667.1 | -